Organism: Rattus norvegicus (translated from human by orthology)

Regulation collected from pathway and interaction resources:
[this gene product] inhibits [this gene product] [BioGRID, HINT, HPRD, Lit-BM-17, SIGNOR; PMID 23554956, 14724641, 25820252, 23105109]
Hras (GTPase HRas) activates [this gene product] [HPRD, KEGG, SPIKE; PMID 14724641, 17145710]
Usp15 activates [this gene product] [Lit-BM-17, SIGNOR; PMID 23105109]
Usp4 (Ubiquitin carboxyl-terminal hydrolase 4) activates [this gene product] [Lit-BM-17, SIGNOR; PMID 23105109]
Signalling regulators without a cited paper, each activates [this gene product]: Nras [KEGG]
Signalling regulators without a cited paper, each inhibits [this gene product]: Rras2 [KEGG]
Binding partners, no direction known: A0A8I6AI85 [HPRD, SPIKE; PMID 14724641]; A6HJD2 [HINT, HPRD, Lit-BM-17, SPIKE; PMID 8955125, 9497340, 16713569]; A6I047 [HPRD, SPIKE; PMID 10777491, 17145710]; Efhc1 [HINT, IntAct; PMID 25820252, 33961781]; Hmg20a [BioGRID, HINT, Lit-BM-17; PMID 23707952, 25820252]; Numa1 [HINT, Lit-BM-17; PMID 23707952, 25820252]; Syne2 [HINT, Lit-BM-17; PMID 23707952, 25820252]; Ubc [HINT, Lit-BM-17; PMID 25820252, 28190767, 28768733, 17550899]

Target: Brap
Identifier: A0A8I5Y120